Corynebacterium-Pseudopelargi (paromita98/RECONSTRUCTION-OF-GENOME-SCALE-METABOLIC-MODEL): 5-hydroxybenzimidazolyl adenosylcobamide biosynthesis from adenosylcobinamide-GDP
Organism: Corynebacterium pseudopelargi
6 reactions and 3 genes.

1. Nicotinate-nucleotide:dimethylbenzimidazole phospho-D-ribosyltransferase (rxn02897_c0), EC 2.4.2.21
   Nicotinate ribonucleotide + Dimethylbenzimidazole <-> H+ + Niacin + alpha-Ribazole 5'-phosphate  (cytosol)
   Genes: NZ_CP033898_1_776994_776131

2. alpha-ribazole 5-phosphate phosphatase (rxn03150_c0), EC 3.1.3.73
   H2O + alpha-Ribazole 5'-phosphate -> Phosphate + alpha-Ribazole  (cytosol)
   Genes: NZ_CP033898_1_729128_730267

3. Adenosylcobalamin 5'-phosphate synthase (rxn03538_c0), EC 2.7.8.26
   alpha-Ribazole + Adenosylcobinamide-GDP <-> H+ + GMP + Calomide  (cytosol)
   Genes: NZ_CP033898_1_776009_775194

4. Nicotinate-nucleotide 5-hydroxybenzimidazole phosphoribosyltransferase (rxn10582_c0), EC 2.4.2.21
   Nicotinate ribonucleotide + 5-hydroxybenzimidazole -> H+ + Niacin + N1-(5-Phospho-alpha-D-ribosyl)-5-hydroxybenzimidazole  (cytosol)
   Genes: NZ_CP033898_1_776994_776131

5. adenosylcobinamide-GDP ribazoletransferase (rxn46006_c0), EC 2.7.8.26
   Adenosylcobinamide-GDP + N1-(5-Phospho-alpha-D-ribosyl)-5-hydroxybenzimidazole -> H+ + GMP + Coalpha-[alpha-(5-hydroxybenzimidazolyl)]-Cobeta-adenosylcobamide 5'-phosphate  (cytosol)
   Genes: NZ_CP033898_1_776009_775194

6. adenosylcobalamin/?-ribazole phosphatase (rxn48494_c0), EC 3.1.3.73
   H2O + Coalpha-[alpha-(5-hydroxybenzimidazolyl)]-Cobeta-adenosylcobamide 5'-phosphate -> Phosphate + Coalpha-[alpha-(5-hydroxybenzimidazolyl)]-Cobeta-adenosylcobamide  (cytosol)
   Genes: NZ_CP033898_1_729128_730267